Protein ubiquitination in Hanseniaspora opuntiae

Class: Protein modification. Proteins placed by automatic annotation (unreviewed entries).

Other members. Genes: AWRI3578_g3555 (A0A1E5R5M2), AWRI3578_g3469 (A0A1E5R6B3), AWRI3578_g2769 (A0A1E5R8M4), AWRI3578_g2497 (A0A1E5RFX8), AWRI3578_g1771 (A0A1E5RMK7), AWRI3578_g1050 (A0A1E5RS98), AWRI3578_g977 (A0A1E5RT36), AWRI3578_g802 (A0A1E5RT57), AWRI3578_g486 (A0A1E5RXB1), AWRI3578_g421 (A0A1E5RXG2), AWRI3578_g16 (A0A1E5RZA7)
